L-lysine degradation via saccharopine pathway in Oceanospirillum multiglobuliferum

Class: Amino-acid degradation. Proteins placed by automatic annotation (unreviewed entries).

Sub-pathway: glutaryl-CoA from L-lysine
Step 6 of 6: dihydrolipoyllysine-residue succinyltransferase (EC 2.3.1.61). Genes: BTE48_05355 (A0A1T4KD28)
  N(6)-[(R)-dihydrolipoyl]-L-lysyl-[protein] + succinyl-CoA = N(6)-[(R)-S(8)-succinyldihydrolipoyl]-L-lysyl-[protein] + CoA [RHEA:15213]
